One subsystem of EMBL GEMs Roseovarius lutimaris DSM 28463, a genome-scale metabolic model of Roseovarius lutimaris DSM 28463: 11 reactions and 10 genes.
The model file names no subsystems; reactions are grouped by the subsystem or pathway that their identifiers have in BiGG, VMH, KEGG or MetaCyc, so a group may be only a fragment of its pathway.

reaction | equation | compartment | EC | gene rule | PMID
Murein D,D-carboxypeptidase (murein5p3p) (periplasm) | H2O + Two linked disacharide pentapeptide and tripeptide murein units (uncrosslinked, middle of chain) → D-Alanine + Two linked disacharide tetrapeptide and tripeptide murein units (uncrosslinked, middle of chain) | periplasm | 3.4.16.4 | WP_092836841.1 or WP_092838474.1 or WP_092839361.1 | -
Murein polymerizing transglycosylase | 2 Undecaprenyl-diphospho-N-acetylmuramoyl-(N-acetylglucosamine)-L-ala-D-glu-meso-2,6-diaminopimeloyl-D-ala-D-ala [cytosol] → 2 H+ [cytosol] + 2 Undecaprenyl diphosphate [cytosol] + Two linked disacharide pentapeptide murein units (uncrosslinked, middle of chain) [periplasm] | several | - | WP_092833880.1 or WP_092836534.1 or WP_092838245.1 or WP_092840223.1 or (WP_092833880.1 and WP_092837630.1) | -
Murein crosslinking transpeptidase 1A:(A2pm->D-ala) (periplasm) | Two linked disacharide pentapeptide murein units (uncrosslinked, middle of chain) → D-Alanine + Two disacharide linked murein units, pentapeptide crosslinked tetrapeptide (A2pm->D-ala) (middle of chain) | periplasm | - | WP_092840370.1 | -
Murein D,D-carboxypeptidase (murein5px4p) (periplasm) | H2O + Two disacharide linked murein units, pentapeptide crosslinked tetrapeptide (A2pm->D-ala) (middle of chain) → D-Alanine + Two disacharide linked murein units, tetrapeptide corsslinked tetrapeptide (A2pm->D-ala) (middle of chain) | periplasm | 3.4.16.4 | WP_092836841.1 or WP_092838474.1 or WP_092839361.1 | -
Murein crosslinking transpeptidase 1B:(A2pm->A2pm) (periplasm) | Two linked disacharide pentapeptide murein units (uncrosslinked, middle of chain) → D-Alanyl-D-alanine + Two disacharide linked murein units, pentapeptide corsslinked tripeptide (A2pm->A2pm) (middle of chain) | periplasm | - | WP_092840370.1 | -
Murein L,D-carboxypeptidase (murein5px3p) (periplasm) | H2O + Two disacharide linked murein units, pentapeptide corsslinked tripeptide (A2pm->A2pm) (middle of chain) → D-Alanyl-D-alanine + Two disacharide linked murein units, tripeptide crosslinked tripeptide (A2pm->A2pm) (middle of chain) | periplasm | 3.4.17.13 | - | -
Murein D,D-carboxypeptidase (murein5p5p) (periplasm) | H2O + Two linked disacharide pentapeptide murein units (uncrosslinked, middle of chain) → D-Alanine + Two linked disacharide pentapeptide and tetrapeptide murein units (uncrosslinked, middle of chain) | periplasm | 3.4.16.4 | WP_092836841.1 or WP_092838474.1 or WP_092839361.1 | -
Murein D,D-carboxypeptidase (murein5p4p) (periplasm) | H2O + Two linked disacharide pentapeptide and tetrapeptide murein units (uncrosslinked, middle of chain) → D-Alanine + Two linked disacharide tetrapeptide murein units (uncrosslinked, middle of chain) | periplasm | 3.4.16.4 | WP_092836841.1 or WP_092838474.1 or WP_092839361.1 | -
Murein polymerizing transglycosylase 2 (three linked units) | Undecaprenyl-diphospho-N-acetylmuramoyl-(N-acetylglucosamine)-L-ala-D-glu-meso-2,6-diaminopimeloyl-D-ala-D-ala [cytosol] + Two linked disacharide pentapeptide murein units (uncrosslinked, middle of chain) [periplasm] → H+ [cytosol] + Undecaprenyl diphosphate [cytosol] + Three linked disacharide pentapeptide murein units (uncrosslinked, middle of chain) [periplasm] | several | - | WP_092833880.1 or WP_092835486.1 or (WP_092833880.1 and WP_092837630.1) | -
Murein crosslinking transpeptidase 1A:(A2pm->D-ala) (periplasm) | Three linked disacharide pentapeptide murein units (uncrosslinked, middle of chain) → 2 D-Alanine + Three disacharide linked murein units (pentapeptide crosslinked tetrapeptide (A2pm->D-ala) tetrapeptide corsslinked tetrapeptide (A2pm->D-ala)) (middle of chain) | periplasm | - | WP_092840370.1 | -
Murein D,D-carboxypeptidase (murein5px4px4p) (periplasm) | H2O + Three disacharide linked murein units (pentapeptide crosslinked tetrapeptide (A2pm->D-ala) tetrapeptide corsslinked tetrapeptide (A2pm->D-ala)) (middle of chain) → D-Alanine + Three disacharide linked murein units (tetrapeptide crosslinked tetrapeptide (A2pm->D-ala) & tetrapeptide corsslinked tetrapeptide (A2pm->D-ala)) (middle of chain) | periplasm | 3.4.16.4 | WP_092836841.1 or WP_092838474.1 or WP_092839361.1 | -

Subsystem: Murein Biosynthesis